Organism: Citrus clementina
Source: MapMan bin assignment (PLAZA 5.0)

Genes assigned to this bin (1):
- LOC18035911 (nuclear pore complex protein NUP50A)

MapMan bin: Protein translocation > nucleus > nucleocytoplasmic transport > nuclear pore complex (NPC) > nuclear basket > nucleoporin (NUP50)
Identifier: 23.5.1.1.5.1
Parent bin: Protein translocation > nucleus > nucleocytoplasmic transport > nuclear pore complex (NPC) > nuclear basket
